A KEGG organism pathway
Organism: Petrimonas sp. IBARAKI (Prokaryotes > Bacteria > Bacteroidota > Petrimonas)
Genes are placed on KEGG's reference pathway by orthology. The organism may not use every step.
Only part of this genome's gene assignments is listed here.

Reactions:
di-trans,poly-cis-Undecaprenyl diphosphate => di-trans,poly-cis-Undecaprenyl phosphate. di-trans,poly-cis-Undecaprenyl diphosphate + H2O <=> di-trans,poly-cis-Undecaprenyl phosphate + Orthophosphate (R05627, EC 3.6.1.27). Catalysed by undecaprenyl-diphosphatase: PEIBARAKI_5945; undecaprenyl-diphosphatase: PEIBARAKI_4261.
N-Acetyl-alpha-D-glucosaminyl-diphospho-ditrans,octacis-undecaprenol + UDP-N-acetyl-D-mannosamine => N-Acetyl-beta-D-mannosaminyl-(1->4)-N-acetyl-alpha-D-glucosaminyl-diphospho-ditrans,octacis-undecaprenol. UDP-N-acetyl-D-mannosamine + N-Acetyl-alpha-D-glucosaminyl-diphospho-ditrans,octacis-undecaprenol <=> N-Acetyl-beta-D-mannosaminyl-(1->4)-N-acetyl-alpha-D-glucosaminyl-diphospho-ditrans,octacis-undecaprenol + UDP (R06129, EC 2.4.1.187). Catalysed by N-acetylglucosaminyldiphosphoundecaprenol N-acetyl-beta-D-mannosaminyltransferase: PEIBARAKI_5368.

Name of this pathway: Teichoic acid biosynthesis - Petrimonas sp. IBARAKI
KEGG pathway pet00552
Class: Metabolism > Glycan biosynthesis and metabolism
